1,2-propanediol degradation in Salmonella enterica subsp. arizonae serovar 62:z4,z23:-

Class: Polyol metabolism. Proteins placed by automatic annotation (unreviewed entries).

Member: propionate kinase (EC 2.7.2.15). Genes: pduW (SARI_00830, A9MLN6)
  propanoate + ATP = propanoyl phosphate + ADP [RHEA:23148]
